Lipid metabolism > phytosterol biosynthesis > phytosterol glycosylation
Hordeum vulgare, MapMan bin assignment (PLAZA 5.0)

Identifier: 5.5.3
Parent bin: Lipid metabolism > phytosterol biosynthesis
Child terms with annotated genes: Lipid metabolism > phytosterol biosynthesis > phytosterol glycosylation > UDP-glucose:sterol glucosyltransferase (3)

Lipid metabolism > phytosterol biosynthesis > phytosterol glycosylation > UDP-glucose:sterol glucosyltransferase (3):
Horvu_MOREX_2H01G011900, Horvu_MOREX_2H01G302400, Horvu_MOREX_3H01G509600
